EMBL GEMs Mycobacterium interjectum type strain ATCC 51457: Histidine metabolism
Organism: Mycobacterium interjectum type strain ATCC 51457
10 reactions and 9 genes.
The model file names no subsystems; reactions are grouped by the subsystem or pathway that their identifiers have in BiGG, VMH, KEGG or MetaCyc, so a group may be only a fragment of its pathway.

- ATP + Alpha-D-Ribose 5-phosphate <=> AMP + H+ + 5-Phospho-alpha-D-ribose 1-diphosphate in the cytosol. Phosphoribosylpyrophosphate synthetase (EC 2.7.6.1), encoded by WP_066915287.1.
- ATP + 5-Phospho-alpha-D-ribose 1-diphosphate => Diphosphate + 1-(5-Phosphoribosyl)-ATP in the cytosol. ATP phosphoribosyltransferase (EC 2.4.2.17), encoded by WP_066913300.1.
- H2O + 1-(5-Phosphoribosyl)-ATP => H+ + Diphosphate + 1-(5-Phosphoribosyl)-AMP in the cytosol. Phosphoribosyl-ATP pyrophosphatase (EC 3.6.1.31), encoded by WP_066913301.1.
- H2O + 1-(5-Phosphoribosyl)-AMP => 1-(5-Phosphoribosyl)-5-[(5-phosphoribosylamino)methylideneamino]imidazole-4-carboxamide in the cytosol. Phosphoribosyl-AMP cyclohydrolase (EC 3.5.4.19), encoded by WP_066911112.1.
- 1-(5-Phosphoribosyl)-5-[(5-phosphoribosylamino)methylideneamino]imidazole-4-carboxamide <=> 5-[(5-phospho-1-deoxyribulos-1-ylamino)methylideneamino]-1-(5-phosphoribosyl)imidazole-4-carboxamide in the cytosol. 1-(5-phosphoribosyl)-5-[(5-phosphoribosylamino)methylideneamino)imidazole-4-carboxamide isomerase (EC 5.3.1.16), encoded by WP_066911098.1.
- L-Glutamine + 5-[(5-phospho-1-deoxyribulos-1-ylamino)methylideneamino]-1-(5-phosphoribosyl)imidazole-4-carboxamide => 5-Amino-1-(5-Phospho-D-ribosyl)imidazole-4-carboxamide + D-erythro-1-(Imidazol-4-yl)glycerol 3-phosphate + L-Glutamate + H+ in the cytosol. Imidazole-glycerol-3-phosphate synthase (EC 4.1.3.-), encoded by WP_066911106.1.
- D-erythro-1-(Imidazol-4-yl)glycerol 3-phosphate => H2O + 3-(Imidazol-4-yl)-2-oxopropyl phosphate in the cytosol. Imidazoleglycerol-phosphate dehydratase (EC 4.2.1.19), encoded by WP_066911092.1.
- L-Glutamate + 3-(Imidazol-4-yl)-2-oxopropyl phosphate => 2-Oxoglutarate + L-Histidinol phosphate in the cytosol. Histidinol-phosphate transaminase (EC 2.6.1.9), encoded by WP_066911089.1.
- H2O + L-Histidinol phosphate => L-Histidinol + Phosphate in the cytosol. Histidinol-phosphatase (EC 3.1.3.15), encoded by WP_066908767.1.
- H2O + L-Histidinol + 2 Nicotinamide adenine dinucleotide => 3 H+ + L-Histidine + 2 Nicotinamide adenine dinucleotide - reduced in the cytosol. Histidinol dehydrogenase (EC 1.1.1.23), no gene assigned.

Genes: WP_066913300.1, WP_066908767.1, WP_066911089.1, WP_066911106.1, WP_066911092.1, WP_066911112.1, WP_066913301.1, WP_066911098.1, WP_066915287.1